# Phytohormone action > cytokinin > perception and signal transduction > A-type ARR response negative regulator

Organism: Physcomitrium patens
Source: MapMan bin assignment (PLAZA 5.0)

Genes assigned to this bin (7):
LOC112272954, LOC112274652, LOC112275483, LOC112275675, LOC112286036, LOC112296163, Pp3c20_19070

Identifier: 11.4.2.5
Parent bin: Phytohormone action > cytokinin > perception and signal transduction
